superpathway of carotenoid biosynthesis in plants

Organism: Solanum tuberosum
Source: PotatoCyc table of 20230103 (computationally predicted pathway/genome database)

Identifier: CAROTENOID-PWY
Pathway class: Carotenoid Biosynthesis
Sub-pathways: violaxanthin, antheraxanthin and zeaxanthin interconversion; trans-lycopene biosynthesis II (oxygenic phototrophs and green sulfur bacteria); zeaxanthin biosynthesis; lutein biosynthesis; α-carotene biosynthesis; β-carotene biosynthesis
Linked pathways: geranylgeranyl diphosphate -> geranylgeranyl diphosphate biosynthesis; δ-carotene -> lactucaxanthin biosynthesis; trans-neoxanthin -> abscisic acid biosynthesis
Evidence in the reference record: computational

Summary (from the reference record of this pathway):
General information: Carotenoids with cyclic ends are integral constituents of plants, algae and cyanobacteria photosynthetic reaction centers. Animals, including humans, cannot synthesize carotenoids, although they are an essential source of retinoids and vitamin A. These isoprenoids pigments are lipid-soluble and are involved in a variety of functions including: protection against photooxidative stress through energy-dissipation of excess light absorbed by the antenna pigments; light-harvest for photosynthesis; the prominent lutein, as well as zeaxanthin, are involved in the reduction of cataract and macular degeneration; others are exploited as coloring agents in flowers and fruits to attract pollinators (and in industry as food colorant) and agents of seed dispersal; finally they are precursors for the plant growth hormone abscisic acid and vitamin A (for a succinct review of the applications of carotenoids, see [PMID 15012246]). Carotenoids are C40 isoprenoids which consist of eight isoprene units and can be divided in two major groups: carotene and xanthophylls. Carotenes are linear or cyclized hydrocarbons such as lycopene, α-carotene and β-carotene. Xanthophylls are oxygenated derivatives (epoxy, keto or hydroxyl groups) of carotenes; for example: lutein, zeaxanthin. The carotenoid composition varies from species to species; the concentration and composition of xanthophylls are affected by light intensity and the accumulation of specific carotenoids in fruit and flower chromoplasts is a highly, developmentally regulated process [PMID 12232210, 8485401]. Important carotenoids variations are observed during fruit ripening (for review, see [PMID 10205893]). Higher plant chloroplasts typically accumulate lutein, β-carotene, violaxanthin and neoxanthin in the thylakoid membrane-bound photosystems [PMID 1885603]. β-Carotene is generally found in the reaction center where it plays a critical photoprotective role by quenching triplet chlorophyll and singlet oxygen, and can undergo rapid degradation during photooxidation. Adjacent to the reaction centers, in the core complex proteins, β-carotene and lutein can be found [PMID 1885603, 8444169]. Finally, the surrounding antenna complexes contain xanthophylls (lutein, violaxanthin and neoxanthin) [PMID 1885603, 8444169]. In the chromoplasts of ripening fruits and flower petals, and in the chloroplasts of senescing leaves, the carotenoids are found in membranes or in oil bodies or other structures within the stroma. This pathway: The carotenoid pigments are synthesized in the plastids of plants where it is derived from the pathways of isoprenoid biosynthesis (for review, see [PMID 15012246]). More specifically, the first committed step of carotenoid biosynthesis is that of the formation of phytoene from geranylgeranyl diphosphate, obtained from the superpathway of geranylgeranyl diphosphate biosynthesis II (via MEP). This conversion is in fact a two-step reaction catalyzed by the enzyme phytoene synthase. Phytoene then undergoes a series of four desaturation reactions leading to the formation of all-trans-lycopene via all-trans phytofluene, all-trans-ζ-carotene, all-trans neurosporene. Although the desaturation steps use all-trans compounds in bacteria, plants accumulate small amounts of cis-carotenes indicative of additional cis-to-trans isomerization steps (see note below). An important branch-point in the biosynthesis of carotenoids lies in the cyclization of the linear, pink all-trans-lycopene into carotenes with all-β-, all-ε- or mixed β and ε rings. Carotenoids with two ε rings are, however, rarely observed in plants and algae, and, when detected, are usually found in trace amounts; lettuce is a rare example of plants known to accumulate substantial amounts of bicyclic ε ring carotenoids (see lactucaxanthin biosynthesis). The cyclization reaction are catalyzed by lycopene β- or ε-cyclases. These cyclases all share an amino acid sequence signature that is conserved in those enzymes and binds dinucleotides such as FAD and NADP [PMID 8837512], but otherwise share little resemblance. The formation of α-carotene from lycopene is likely to proceed by the addition of a β-ring to δ-carotene. The alternative route (addition of an ε-ring to γ-carotene) appears unlikely as the ε-cyclase does not seem to be able to add a second ε ring to the monocyclic δ-carotene [PMID 8837512]. Finally, the carotenes are oxygenated in various ways (hydroxylation, epoxydation, de-epoxidation) to form xanthophylls which comprise most of the carotenoid pigments in the thylakoid membrane of plants. Hydroxylations play an important role in the oxygenation of carotenes and are catalyzed by hydroxylases acting specifically onto β or ε rings. It has been postulated that the regulation of ε-cyclase, possibly through control of gene expression, determines xanthophylls composition in leaves and other plant tissues, since its products (δ-carotene) is destined to the α-carotene branch [PMID 10205893]. In photosynthetic tissues, carotenoids generally occur as their stable trans configuration. For neoxanthin, however, it would appear that the 9'-cis isomer: 9'-cis-neoxanthin, is favored in photosynthetic tissues, while trans-neoxanthin preferentially accumulates in non-photosynthetic plant tissues or plants grown in the dark or under low light conditions [PMID 11029576]. It has been postulated that a Δ9'-neoxanthin isomerase may exist in spinach [PMID 10725601]; moreover, while both isomers were detected during the characterization of the tomato neoxanthin synthase, the authors deemed the isomerization unlikely to be due to the activity of the enzyme per se [PMID 11029576]. Important note on cis-to-trans isomerization for plants carotenoid biosynthesis: The carotenoid biosynthesis pathway is shown here with all its compounds in their trans configuration. Recent data suggests, however, that carotenoid biosynthesis in plants proceeds via the cis-to-trans isomerization of various carotenes during the desaturation process [PMID 11884678, 11884677, 15557094]. A number of plant enzyme with carotenoid isomerase activity have been described that can catalyze various cis-to-trans isomerization reactions exemplified by: prolycopene => all-trans-lycopene.

Steps:
[trans-lycopene biosynthesis II (oxygenic phototrophs and green sulfur bacteria)]
1. 2 geranylgeranyl diphosphate => prephytoene diphosphate + diphosphate (EC 2.5.1.32; 2.5.1.32-RXN)
   enzyme: 15-cis-phytoene synthase, encoded by Soltu.DM.01G001490, Soltu.DM.02G002340, Soltu.DM.02G008820, Soltu.DM.02G020840, Soltu.DM.03G002970, Soltu.DM.04G013640, Soltu.DM.12G018550
2. prephytoene diphosphate => 15-cis-phytoene + diphosphate (EC 2.5.1.32; RXNARA-8002)
   enzyme: 15-cis-phytoene synthase, encoded by Soltu.DM.01G001490, Soltu.DM.02G002340, Soltu.DM.02G008820, Soltu.DM.02G020840, Soltu.DM.03G002970, Soltu.DM.04G013640, Soltu.DM.12G018550
3. 15-cis-phytoene + a plastoquinone => 15,9'-di-cis-phytofluene + a plastoquinol (RXN-12243)
   enzyme: enzyme, encoded by Soltu.DM.03G037550
4. 15,9'-di-cis-phytofluene + a plastoquinone => 9,15,9'-tri-cis-ζ-carotene + a plastoquinol (RXN-12244)
   enzyme: enzyme, encoded by Soltu.DM.03G037550
5. 9,15,9'-tri-cis-ζ-carotene <=> 9,9'-di-cis-ζ-carotene (EC 5.2.1.12; RXN-11354; spontaneous)
   enzyme: ζ-carotene isomerase, encoded by Soltu.DM.12G002290
6. 9,9'-di-cis-ζ-carotene + an electron-transfer quinone => 7,9,9'-cis-neurosporene + an electron-transfer quinol (RXN-11356)
   enzyme: enzyme, encoded by Soltu.DM.01G037060
7. 7,9,9'-cis-neurosporene + an electron-transfer quinone => prolycopene + an electron-transfer quinol (RXN-11357)
   enzyme: enzyme, encoded by Soltu.DM.01G037060
8. prolycopene => all-trans-lycopene (EC 5.2.1.13; RXN-8042)
   enzyme: prolycopene isomerase, encoded by Soltu.DM.05G002120, Soltu.DM.10G025700
[β-carotene biosynthesis]
9. all-trans-lycopene => γ-carotene (EC 5.5.1.19; RXN1F-150)
   enzyme: lycopen β-monocyclase, encoded by Soltu.DM.04G012120
10. γ-carotene => β-carotene (EC 5.5.1.19; RXN1F-151)
   no enzyme is linked to this step in the database
[zeaxanthin biosynthesis]
11. β-carotene + dioxygen + 2 reduced ferredoxin [iron-sulfur] cluster + 2 H+ => β-cryptoxanthin + H2O + 2 oxidized ferredoxin [iron-sulfur] cluster (EC 1.14.99.-; RXN-8025)
   enzyme: enzyme, encoded by Soltu.DM.01G046140, Soltu.DM.03G018410, Soltu.DM.06G013450
12. β-cryptoxanthin + dioxygen + 2 reduced ferredoxin [iron-sulfur] cluster + 2 H+ => zeaxanthin + H2O + 2 oxidized ferredoxin [iron-sulfur] cluster (EC 1.14.99.-; RXN-8026)
   enzyme: enzyme, encoded by Soltu.DM.01G046140, Soltu.DM.03G018410, Soltu.DM.06G013450
[violaxanthin, antheraxanthin and zeaxanthin interconversion]
13. H+ + antheraxanthin + L-ascorbate => zeaxanthin + dehydroascorbate + H2O (EC 1.10.99.3; RXN-7985)
   enzyme: violaxanthin de-epoxidase, encoded by Soltu.DM.04G020020, Soltu.DM.04G020100, Soltu.DM.04G020200, Soltu.DM.04G023600, Soltu.DM.04G023890, Soltu.DM.04G023930
   follows step 14
14. zeaxanthin + 2 reduced ferredoxin [iron-sulfur] cluster + 2 H+ + dioxygen => antheraxanthin + 2 oxidized ferredoxin [iron-sulfur] cluster + H2O (EC 1.14.13.90; RXN-7978)
   enzyme: zeaxanthin epoxidase, encoded by ZEP, Soltu.DM.01G005970, Soltu.DM.02G028820, Soltu.DM.12G027690
15. H+ + violaxanthin + L-ascorbate => antheraxanthin + dehydroascorbate + H2O (EC 1.10.99.3; RXN-7984)
   enzyme: violaxanthin de-epoxidase, encoded by Soltu.DM.04G020020, Soltu.DM.04G020100, Soltu.DM.04G020200, Soltu.DM.04G023600, Soltu.DM.04G023890, Soltu.DM.04G023930
   follows step 16
16. antheraxanthin + 2 reduced ferredoxin [iron-sulfur] cluster + 2 H+ + dioxygen => violaxanthin + 2 oxidized ferredoxin [iron-sulfur] cluster + H2O (EC 1.14.13.90; RXN-7979)
   enzyme: zeaxanthin epoxidase, encoded by Soltu.DM.01G005970, Soltu.DM.02G028820, Soltu.DM.12G027690
   follows step 14
[α-carotene biosynthesis]
17. all-trans-lycopene => δ-carotene (EC 5.5.1.18; RXN1F-147)
   no enzyme is linked to this step in the database
18. δ-carotene => α-carotene (EC 5.5.1.19; RXN1F-148)
   no enzyme is linked to this step in the database
[lutein biosynthesis]
19. H+ + α-carotene + NADPH + dioxygen => zeinoxanthin + NADP+ + H2O (EC 1.14.99; RXN-5961)
   no enzyme is linked to this step in the database
20. zeinoxanthin + a reduced [NADPH-hemoprotein reductase] + dioxygen => lutein + an oxidized [NADPH-hemoprotein reductase] + H2O (EC 1.14.14.158; RXN-5962)
   enzyme: zeinoxanthin ε-monooxygenase, encoded by Soltu.DM.04G020360, Soltu.DM.05G016400, Soltu.DM.10G024570

Genes (29): Soltu.DM.01G001490, Soltu.DM.02G002340, Soltu.DM.02G008820, Soltu.DM.02G020840, Soltu.DM.03G002970, Soltu.DM.04G013640, Soltu.DM.12G018550, Soltu.DM.03G037550, Soltu.DM.12G002290, Soltu.DM.01G037060, Soltu.DM.05G002120, Soltu.DM.10G025700, Soltu.DM.04G012120, Soltu.DM.01G046140, Soltu.DM.03G018410, Soltu.DM.06G013450, Soltu.DM.04G020020, Soltu.DM.04G020100, Soltu.DM.04G020200, Soltu.DM.04G023600, Soltu.DM.04G023890, Soltu.DM.04G023930, ZEP, Soltu.DM.01G005970, Soltu.DM.02G028820, Soltu.DM.12G027690, Soltu.DM.04G020360, Soltu.DM.05G016400, Soltu.DM.10G024570
